A KEGG organism pathway
Organism: Aerococcus urinae (Prokaryotes > Bacteria > Bacilli > Aerococcus)
Projected from a reference pathway through KEGG orthologs, so not all of it need apply to this organism.
Only part of this genome's gene assignments is listed here.

Reactions:
3-Oxohexanoyl-CoA <=> Butanoyl-CoA + Acetyl-CoA. Acetyl-CoA + Butanoyl-CoA <=> CoA + 3-Oxohexanoyl-CoA (R01177, EC 2.3.1.9). Catalysed by acetyl-CoA C-acetyltransferase: AWM73_04105.
Acetoacetyl-CoA <=> Acetyl-CoA. 2 Acetyl-CoA <=> CoA + Acetoacetyl-CoA (R00238, EC 2.3.1.9). Catalysed by acetyl-CoA C-acetyltransferase: AWM73_04105.
Glutaryl-CoA => Crotonoyl-CoA. Glutaryl-CoA + FAD <=> FADH2 + Crotonoyl-CoA + CO2 (R02487, EC 1.3.8.6). Catalysed by glutaryl-CoA dehydrogenase: AWM73_08765.
Primary alcohol <=> Aldehyde. Primary alcohol + NAD+ <=> Aldehyde + NADH + H+ (R00623, EC 1.1.1.1). Catalysed by acetaldehyde dehydrogenase / alcohol dehydrogenase: AWM73_00170.
Aldehyde <=> Fatty acid. Aldehyde + NAD+ + H2O <=> Fatty acid + NADH + H+ (R00631, EC 1.2.1.3). Catalysed by aldehyde dehydrogenase (NAD+): AWM73_00945, AWM73_04225.

This pathway is Fatty acid degradation - Aerococcus urinae.
KEGG pathway aun00071
Class: Metabolism > Lipid metabolism
